Choline biosynthesis III

Organism: Eragrostis tef
Source: Plant Reactome R-ETE-1119276; GO: choline biosynthetic process (GO:0042425)

Inferred computationally, by protein orthology, from the curated rice pathway; names of forms and residue numbers follow that pathway's proteins.

Parent pathway: Fatty acid and lipid metabolism

Steps in order:

1. phosphoryl-choline+CTP->CDP-choline+diphosphate
Reaction: ChoP + CTP => CDP-Cho + PPi
Takes place in: cytosol
Enzyme or catalyst: Homologues of choline-phosphate cytidylyltransferase, choline-phosphate cytidylyltransferase activity (EC 2.7.7.15)
Where:
  ChoP = phosphocholine
  CDP-Cho = CDP-choline
  Homologues of choline-phosphate cytidylyltransferase = any of Et_1A_007404, Et_1B_012207
Follows, from another pathway: Choline biosynthesis I
Next: step 2

2. CDP-choline+1,2-diacylglycerol->phosphatidylcholine+CMP
Reaction: DAG + CDP-Cho => PC + CMP
Takes place in: cytosol
Enzyme or catalyst: Homologues of Diacylglycerol cholinephosphotransferase, diacylglycerol cholinephosphotransferase activity (EC 2.7.8.2)
Where:
  DAG = 1,2-diacyl-sn-glycerol
  PC = 1,2-diacyl-sn-glycero-3-phosphocholine
  CMP = cytidine 5'-monophosphate(2-)
  Homologues of Diacylglycerol cholinephosphotransferase = any of Et_1B_012782, Et_1A_007979
Next: step 3

3. phosphatidylcholine+H2O->choline+1,2-diacylglycerol-3-phosphate
Reaction: PC [cytosol] + H2O => PA [cytosol] + Cho [cytosol]
Enzyme or catalyst: phospholipase D [cytosol], D-type glycerophospholipase activity (EC 3.1.4.4)
Where:
  PA = phosphatidate(2-)
  Cho = choline
  phospholipase D = any of Homologues of phospholipase D, Et_5A_041062, Et_2B_022381
  Homologues of phospholipase D = any of Et_2B_019979, Et_2A_015874

Members (10): Et_1A_007404, Et_1A_007979, Et_1B_012207, Et_1B_012782, Et_2A_015874, Et_2A_017227, Et_2B_019979, Et_2B_021220, Et_2B_022381, Et_5A_041062